A KEGG organism pathway
Organism: Chimaeribacter arupi (Prokaryotes > Bacteria > Enterobacteria > Chimaeribacter)
Derived from the reference map by orthology, which does not show that the pathway is active here.

Genes
rnc (P0E69_04835): ribonuclease III [K03685; EC 3.1.26.3]
orn (P0E69_02325): oligoribonuclease [K13288; EC 3.1.-.-]

Name of this pathway: Ribosome biogenesis in eukaryotes - Chimaeribacter arupi
KEGG pathway caru03008
Class: Genetic Information Processing > Translation
